# Amino acid metabolism > biosynthesis > serine family > glycine > serine hydroxymethyltransferase (SHM)

Organism: Marchantia polymorpha
Source: MapMan bin assignment (PLAZA 5.0)

Genes assigned to this bin (2):
- Mapoly0011s0165
- Mapoly0096s0018

Identifier: 4.1.4.3.1
Parent bin: Amino acid metabolism > biosynthesis > serine family > glycine
